L-proline degradation into L-glutamate in Cupriavidus basilensis

Class: Amino-acid degradation. Proteins placed by automatic annotation (unreviewed entries).

Sub-pathway: L-glutamate from L-proline
Step 2 of 2: L-glutamate gamma-semialdehyde dehydrogenase (EC 1.2.1.88); proline dehydrogenase (EC 1.5.5.2). Genes: RR42_m4098 (A0A0C4YLD3)
  L-glutamate 5-semialdehyde + NAD(+) + H2O = L-glutamate + NADH + 2 H(+) [RHEA:30235]
  L-proline + a quinone = (S)-1-pyrroline-5-carboxylate + a quinol + H(+) [RHEA:23784]
